Carbohydrate-active enzymes of one genome, by CAZy family (locus or protein name [GenBank protein]).
Glycoside Hydrolases (GH) in 37 proteins; GlycosylTransferases (GT) in 49 proteins; Polysaccharide Lyases (PL) in 3 proteins; Carbohydrate Esterases (CE) in 3 proteins; Carbohydrate-Binding Modules (CBM) in 8 proteins

GH3 (2): G4G71_23750 (BglX) [QJP10747.1]; G4G71_20245 (NagZ) [QJP10108.1]
GH13 (3): G4G71_15625 (TreS) [QJP09239.1]; G4G71_15585 (TreY) [QJP09232.1]; G4G71_15630 (fragment) [QJP09240.1]
GH15 (1): G4G71_16450 [QJP09395.1]
GH17 (1): G4G71_10780 [QJP08336.1]
GH19 (2): G4G71_29580 [QJP11830.1]; G4G71_11220 [QJP08416.1]
GH23 (6): G4G71_17430 [QJP09582.1]; G4G71_01420 [QJP06599.1]; G4G71_18460 [QJP09774.1]; G4G71_09560 (MltF) [QJP08112.1]; G4G71_19800 [QJP10024.1]; G4G71_20325 [QJP10123.1]
GH23+CBM50+CBM50+CBM50 (1): G4G71_11305 [QJP08432.1]
GH24 (1): G4G71_22105 [QJP10448.1]
GH31 (1): G4G71_12190 [QJP08601.1]
GH39 (1): G4G71_04375 [QJP07153.1]
GH50 (1): G4G71_25405 [QJP11059.1]
GH73 (1): G4G71_21380 (FlgJ) [QJP10312.1]
GH77 (1): G4G71_15580 (MalQ) [QJP09231.1]
GH102 (1): G4G71_14170 [QJP08969.1]
GH103 (4): G4G71_23475 [QJP10696.1]; G4G71_28825 [QJP11694.1]; G4G71_27010 (MltB) [QJP11362.1]; G4G71_28855 (MltB) [QJP11700.1]
GH186 (1): G4G71_05270 [QJP11929.1]
GHnc (3): G4G71_01270 [QJP06570.1]; G4G71_20065 (MltG) [QJP12075.1]; G4G71_28850 [QJP11699.1]
GT1 (2): G4G71_17315 [QJP09560.1]; G4G71_17285 [QJP09554.1]
GT2 (11): G4G71_02315 [QJP11902.1]; G4G71_08970 [QJP08000.1]; G4G71_15565 [QJP09228.1]; G4G71_27465 (ArnC) [QJP11449.1]; G4G71_04365 [QJP07151.1]; G4G71_05275 (MdoH) [QJP07320.1]; G4G71_04345 [QJP07147.1]; G4G71_04895 [QJP07253.1]; G4G71_04925 [QJP11924.1]; G4G71_05675 [QJP07398.1]; G4G71_00685 [QJP06459.1]
GT2+GH17 (1): G4G71_24750 [QJP10938.1]
GT4 (14): G4G71_07090 [QJP07663.1]; G4G71_02305 [QJP11901.1]; G4G71_08570 [QJP07926.1]; G4G71_02300 [QJP06765.1]; G4G71_05655 [QJP07394.1]; G4G71_24830 [QJP10953.1]; G4G71_05625 [QJP07388.1]; G4G71_04370 [QJP07152.1]; G4G71_02255 [QJP06756.1]; G4G71_24795 [QJP10947.1]; G4G71_21965 [QJP10421.1]; G4G71_02245 [QJP06754.1]; G4G71_02250 [QJP06755.1]; G4G71_04380 [QJP07154.1]
GT5 (1): G4G71_15570 (GlgA) [QJP09229.1]
GT9 (2): G4G71_05615 (WaaF) [QJP07386.1]; G4G71_05620 (WaaC) [QJP07387.1]
GT19 (1): G4G71_24630 (LpxB) [QJP10914.1]
GT20 (1): G4G71_16445 (OtsA) [QJP09394.1]
GT28 (1): G4G71_26845 (MurG) [QJP11331.1]
GT30 (1): G4G71_05745 [QJP07411.1]
GT35 (1): G4G71_15655 [QJP09245.1]
GT51 (3): G4G71_05455 [QJP07356.1]; G4G71_07555 (MrcB) [QJP07745.1]; G4G71_00725 (MtgA) [QJP06467.1]
GT73 (1): G4G71_05660 [QJP07395.1]
GT83 (1): G4G71_27480 (ArnT) [QJP11451.1]
GT84+GH189+GH94 (1): G4G71_12760 [QJP12001.1]
GT104 (1): G4G71_19460 (EarP) [QJP09961.1]
GT119 (2): G4G71_26850 (FtsW) [QJP11332.1]; G4G71_28860 (RodA) [QJP12164.1]
GT121 (1): G4G71_05680 [QJP11932.1]
GTnc (3): G4G71_04910 [QJP11923.1]; G4G71_21435 (NrfB) [QJP10323.1]; G4G71_04885 [QJP07251.1]
PL5 (1): G4G71_08940 [QJP11963.1]
PL7 (2): G4G71_23480 [QJP10697.1]; G4G71_22510 [QJP10518.1]
CE4 (2): G4G71_15315 [QJP09182.1]; G4G71_19130 (PuuE) [QJP09900.1]
CE11 (1): G4G71_26815 [QJP11325.1]
CBM48+GH13 (3): G4G71_15575 (TreZ) [QJP09230.1]; G4G71_15620 (GlgB) [QJP09238.1]; G4G71_15595 (GlgX) [QJP09234.1]
CBM50 (4): G4G71_24535 [QJP10896.1]; G4G71_02645 [QJP06828.1]; G4G71_00865 (LysM) [QJP06494.1]; G4G71_05935 [QJP07444.1]

This is Pseudomonas multiresinivorans populi.